Protein biosynthesis > ribosome biogenesis > small ribosomal subunit (SSU) > SSU processome > pre-40S ribosomal subunit nuclear assembly > assembly factor (Rrp9/YAO1)
Beta vulgaris subsp. vulgaris, MapMan bin assignment (MapMan store resource 534)

Identifier: 17.1.3.2.1.8
Parent bin: Protein biosynthesis > ribosome biogenesis > small ribosomal subunit (SSU) > SSU processome > pre-40S ribosomal subunit nuclear assembly

Genes assigned to this bin (1):
- bv4_084190_nxgg
